# Folate transport and metabolism - Acidianus sulfidivorans
KEGG pathway asul04981
Organism: Acidianus sulfidivorans (Prokaryotes > Archaea > Thermoproteota > Acidianus)
Genes are placed on KEGG's reference pathway by orthology. The organism may not use every step.
Only part of this genome's gene assignments is listed here.
Class: Organismal Systems > Digestive system

Genes:
- DFR86_09310: aminotransferase class I/II-fold pyridoxal phosphate-dependent enzyme [K00600; EC 2.1.2.1]
